A KEGG organism pathway
Organism: Bacillus cytotoxicus (Prokaryotes > Bacteria > Bacilli > Bacillus)
The steps and any description are KEGG's general ones. This genome's genes are matched to them by orthology.

Reactions:
Succinate + Quinone => Fumarate + Hydroquinone. Quinone + Succinate <=> Hydroquinone + Fumarate (R02164, EC 1.3.5.1). Catalysed by succinate dehydrogenase flavoprotein subunit: Bcer98_3216; succinate dehydrogenase iron-sulfur subunit: Bcer98_3215; succinate dehydrogenase cytochrome b subunit: Bcer98_3217.
Ubiquinone + NADH + H+ => Ubiquinol + NAD+. Ubiquinone + NADH + H+ + 4 H+ <=> Ubiquinol + NAD+ + 4 H+ (R11945, EC 7.1.1.2). Catalysed by NADH-quinone oxidoreductase subunit A: Bcer98_3819; NADH-quinone oxidoreductase subunit B: Bcer98_3818; NADH-quinone oxidoreductase subunit C: Bcer98_3817; NADH-quinone oxidoreductase subunit D: Bcer98_3816; NADH-quinone oxidoreductase subunit H: Bcer98_3815; NADH-quinone oxidoreductase subunit I: Bcer98_3814; NADH-quinone oxidoreductase subunit J: Bcer98_3813; NADH-quinone oxidoreductase subunit K: Bcer98_3812; NADH-quinone oxidoreductase subunit L: Bcer98_3811; NADH-quinone oxidoreductase subunit M: Bcer98_3810; NADH-quinone oxidoreductase subunit N: Bcer98_3809.

Other genes on the map:
Bcer98_3538: FAD-dependent pyridine nucleotide-disulphide oxidoreductase [K03885; EC 1.6.5.9]
Bcer98_3646: FAD-dependent pyridine nucleotide-disulphide oxidoreductase [K03885; EC 1.6.5.9]
Bcer98_1246: Rieske (2Fe-2S) domain protein [K03886; EC 7.1.1.8]
Bcer98_1247: Cytochrome b/b6 domain [K03887; EC 7.1.1.8]
Bcer98_1248: cytochrome c class I [K03888; EC 7.1.1.8]
Bcer98_1429: protoheme IX farnesyltransferase [K02257; EC 2.5.1.141]
Bcer98_2647: protoheme IX farnesyltransferase [K02257; EC 2.5.1.141]
Bcer98_2643: Cytochrome c oxidase subunit IV bacillaceae [K02277; EC 7.1.1.9]
Bcer98_2644: cytochrome c oxidase subunit III [K02276; EC 7.1.1.9]
Bcer98_2645: Cytochrome c oxidase subunit I type [K02274; EC 7.1.1.9]
Bcer98_2646: Cytochrome c oxidase subunit II [K02275; EC 7.1.1.9]
Bcer98_2648: cytochrome oxidase assembly [K02259; EC 1.17.99.9]
Bcer98_0588: Cytochrome aa3 quinol oxidase subunit IV [K02829; EC 7.1.1.5]
Bcer98_0589: Cytochrome aa3 quinol oxidase subunit III [K02828; EC 7.1.1.5]
Bcer98_0590: Cytochrome aa3 quinol oxidase subunit I [K02827; EC 7.1.1.5]
Bcer98_0591: quinol oxidase AA3, subunit II [K02826; EC 7.1.1.5]
Bcer98_3464: cytochrome bd ubiquinol oxidase subunit I [K00425; EC 7.1.1.7]
Bcer98_3760: cytochrome bd ubiquinol oxidase subunit I [K00425; EC 7.1.1.7]
Bcer98_2681: cytochrome d ubiquinol oxidase, subunit II-related protein [K00426; EC 7.1.1.7]
Bcer98_3465: cytochrome d ubiquinol oxidase, subunit II [K00426; EC 7.1.1.7]
Bcer98_3761: cytochrome d ubiquinol oxidase subunit II [K00426; EC 7.1.1.7]
Bcer98_3827: ATP synthase F1, alpha subunit [K02111; EC 7.1.2.2, 7.2.2.1]
Bcer98_3825: ATP synthase F1, beta subunit [K02112; EC 7.1.2.2, 7.2.2.1]
Bcer98_3826: ATP synthase F1, gamma subunit [K02115]
Bcer98_3828: ATP synthase F1, delta subunit [K02113]
Bcer98_3824: ATP synthase F1, epsilon subunit [K02114]
Bcer98_3831: ATP synthase F0, A subunit [K02108]
Bcer98_3829: ATP synthase F0, B subunit [K02109]
Bcer98_3830: ATP synthase F0, C subunit [K02110]
Bcer98_1924: Inorganic diphosphatase [K15986; EC 3.6.1.1]
Bcer98_3704: HAD-superfamily hydrolase, subfamily IA, variant 1 [K06019; EC 3.6.1.1]
Bcer98_2695: Polyphosphate kinase [K00937; EC 2.7.4.1]
Bcer98_3548: FAD-dependent pyridine nucleotide-disulphide oxidoreductase

Name of this pathway: Oxidative phosphorylation - Bacillus cytotoxicus
KEGG pathway bcy00190
Class: Metabolism > Energy metabolism

Modules complete in this genome:
Cytochrome bc1 complex respiratory unit (M00151)
Cytochrome c oxidase, prokaryotes (M00155)
Cytochrome aa3-600 menaquinol oxidase (M00416)
F-type ATPase, prokaryotes and chloroplasts (M00157)
